# Cytoskeleton organisation > nuclear dynamics

Organism: Avicennia marina
Source: MapMan bin assignment (PLAZA 5.0)

Cytoskeleton organisation > nuclear dynamics > nuclear envelope to cytoskeleton bridging (1):
MSTRG.19938

Cytoskeleton organisation > nuclear dynamics > nuclear movement (7):
- MSTRG.13045
- MSTRG.14525
- MSTRG.16132
- MSTRG.18044
- MSTRG.20485
- MSTRG.2964
- MSTRG.789

Cytoskeleton organisation > nuclear dynamics > nuclear shape determination (11):
- MSTRG.25502
- MSTRG.810
- MSTRG.23825
- MSTRG.27914
- MSTRG.23648
- MSTRG.11914
- MSTRG.5167
- MSTRG.16423
- MSTRG.2942
- MSTRG.1605
- MSTRG.25774

Identifier: 20.4
Parent bin: Cytoskeleton organisation
Child terms with annotated genes: Cytoskeleton organisation > nuclear dynamics > nuclear envelope to cytoskeleton bridging (1); Cytoskeleton organisation > nuclear dynamics > nuclear movement (7); Cytoskeleton organisation > nuclear dynamics > nuclear shape determination (11)
